Clusters of the STRING functional association network
Organism: Herminiimonas arsenicoxydans
Each line gives the genes, then the name.

HEAR0497 (Hypothetical protein); arsR2 (Arsenical resistance transcriptional regulator); arsC2a (Arsenate reductase); arsB2 (Arsenical pump (Ars family)); arsC2b (Arsenate reductase); HEAR0503 (Putative NADPH-dependent FMN reductase, ArsH-like); HEAR0504 (Putative amino-acid metabolite efflux pump); HEAR0505 (Conserved hypothetical protein, putative efflux protein); arsH3 (NADPH-dependent FMN reductase, ArsH-like); arsC3a (Arsenate reductase); HEAR1961 (Putative permease of the major facilitator superfamily); acr3 (Arsenite efflux pump ACR3); arsC3b (Arsenate reductase); arsR3 (Arsenical resistance transcriptional regulator, arsR); arsR4 (Arsenical resistance transcriptional regulator); arsC4 (Arsenate reductase); arsH4 (NADPH-dependent FMN reductase, ArsH-like) -> Mixed, incl. Response to arsenic-containing substance, and Arsenate resistance ArsH
HEAR0505 (Conserved hypothetical protein, putative efflux protein); arsH3 (NADPH-dependent FMN reductase, ArsH-like); arsC3a (Arsenate reductase); HEAR1961 (Putative permease of the major facilitator superfamily); acr3 (Arsenite efflux pump ACR3); arsC3b (Arsenate reductase); arsR3 (Arsenical resistance transcriptional regulator, arsR); arsR4 (Arsenical resistance transcriptional regulator); arsC4 (Arsenate reductase); arsH4 (NADPH-dependent FMN reductase, ArsH-like) -> Mixed, incl. Response to arsenic-containing substance, and Sodium Bile acid symporter family
arsH3 (NADPH-dependent FMN reductase, ArsH-like); arsC3a (Arsenate reductase); acr3 (Arsenite efflux pump ACR3); arsC3b (Arsenate reductase); arsR3 (Arsenical resistance transcriptional regulator, arsR) -> Response to arsenic-containing substance, and Sodium Bile acid symporter family
arsR2 (Arsenical resistance transcriptional regulator); arsC2a (Arsenate reductase); arsB2 (Arsenical pump (Ars family)); arsC2b (Arsenate reductase); HEAR0503 (Putative NADPH-dependent FMN reductase, ArsH-like); HEAR0504 (Putative amino-acid metabolite efflux pump) -> Mixed, incl. Response to arsenic-containing substance, and Citrate transporter
HEAR1051 (Conserved hypothetical protein); HEAR1052 (Conserved hypothetical protein); HEAR1053 (Conserved hypothetical protein, putative lactoylglutathione lyase); HEAR1057 (ABC transporter, putative xenobiotic-transporting ATPase); HEAR1058 (Hypothetical protein); HEAR1059 (Hypothetical protein); HEAR1060 (Conserved hypothetical protein); HEAR1061 (Conserved hypothetical protein); HEAR1629 (Hypothetical protein); HEAR1630 (Conserved hypothetical protein) -> Mixed, incl. C-type lectin fold, and Protein of unknown function DUF488
HEAR1057 (ABC transporter, putative xenobiotic-transporting ATPase); HEAR1058 (Hypothetical protein); HEAR1059 (Hypothetical protein); HEAR1060 (Conserved hypothetical protein); HEAR1061 (Conserved hypothetical protein) -> Mixed, incl. DinB superfamily, and ATPase-coupled lipid transmembrane transporter activity
HEAR0085 (Putative Integral membrane protein TerC family); HEAR0757 (Putative Integral membrane protein TerC family); HEAR0903 (Conserved hypothetical protein); HEAR0904 (Putative Universal stress protein family UspA); HEAR0905 (Putative transporter (MFS superfamily)); HEAR0906 (Hypothetical protein); HEAR0907 (Hypothetical protein); HEAR2123 (Transposase IS3 family, partial); HEAR2669 (Conserved hypothetical protein); HEAR2671 (Putative drug resistance transporter Bcr/CflA subfamily); HEAR3186 (Putative drug resistance transporter EmrB/QacA subfamily); HEAR3187 (Conserved hypothetical protein); HEAR3188 (Conserved hypothetical protein); HEAR3191 (Putative short chain dehydrogenase); ttcA (Putative ATPase) -> Mixed, incl. Cellular response to pH, and Suppression of phagosomal maturation
HEAR0903 (Conserved hypothetical protein); HEAR0904 (Putative Universal stress protein family UspA); HEAR0905 (Putative transporter (MFS superfamily)); HEAR0906 (Hypothetical protein); HEAR0907 (Hypothetical protein); HEAR2671 (Putative drug resistance transporter Bcr/CflA subfamily); HEAR3186 (Putative drug resistance transporter EmrB/QacA subfamily) -> Mixed, incl. Xenobiotic transport, and Drug resistance transporter EmrB-like
HEAR0085 (Putative Integral membrane protein TerC family); HEAR0757 (Putative Integral membrane protein TerC family); HEAR3187 (Conserved hypothetical protein); HEAR3188 (Conserved hypothetical protein); HEAR3191 (Putative short chain dehydrogenase); ttcA (Putative ATPase) -> Mixed, incl. Cellular response to pH, and PP-loop family
gyrB (DNA gyrase subunit B); parC (DNA topoisomerase 4 subunit A (Topoisomerase IV subunit A)); HEAR0789 (Putative Lytic transglycosylase); parE (DNA topoisomerase 4 subunit B (Topoisomerase IV subunit B)); gyrA (DNA gyrase subunit A); yacG (Conserved hypothetical protein) -> Topoisomerase, and ATPase regulator activity
HEAR0087 (Putative Transcriptional regulator, GntR family); HEAR0088 (Putative alpha/beta hydrolase family protein); HEAR0089 (Putative alcohol dehydrogenase, class IV); HEAR0090 (Putative transporter of the major facilitator superfamily); HEAR0091 (Putative Transcriptional regulator, GntR family); HEAR0092 (Hypothetical protein); HEAR0094 (Conserved hypothetical protein, putative cell division protein); dsbA (Thiol:disulfide interchange protein dsbA precursor); HEAR0096 (Putative 3-oxoacyl-[acyl-carrier-protein] reductase); HEAR0157 (Putative SAM-dependent methyltransferase with RNA binding site (partia); HEAR0158 (Putative Sulfate permease and related transporter (MFS superfamily)); HEAR0348 (Conserved hypothetical protein); HEAR0349 (Conserved hypothetical protein); HEAR0350 (Conserved hypothetical protein); HEAR0415 (Conserved hypothetical protein); HEAR0416 (Conserved hypothetical protein); HEAR0417 (Conserved hypothetical protein); HEAR0769 (Putative transcriptional regulator (LysR family)); HEAR0771 (Conserved hypothetical protein); HEAR0818 (Putative transcriptional regulator (IclR family)); HEAR1182 (Putative Transcriptional regulator, GntR family); HEAR1183 (Putative metal-dependent enzyme); HEAR2386 (Conserved hypothetical protein); HEAR2459 (Putative transcriptional regulator, GntR family); HEAR2683 (Putative regulatory proteins IclR family); HEAR2718 (Putative acetyltransferase); HEAR2719 (Hypothetical protein); HEAR2722 (Putative formyl-coenzyme A transferase (Formyl-CoA transferase) Frc); HEAR2724 (Function proposed based on presence of conserved amino acid motif, str); HEAR2725 (Hypothetical protein); HEAR2726 (Conserved hypothetical protein); HEAR2727 (Conserved hypothetical membrane protein); HEAR2728 (Conserved hypothetical protein); HEAR2729 (Putative GntR-family transcriptional regulator); HEAR3234 (Major facilitator superfamily transporter); HEAR3242 (Putative permease of the major facilitator superfamily); HEAR3324 (Putative regulator protein); HEAR3325 (Putative permease); HEAR3334 (Putative regulator protein); HEAR3336 (Altronate dehydratase (N part)); uxaA (Altronate dehydratase); HEAR3340 (Putative phosphoglycerate dehydrogenase); HEAR3341 (Putative dehydrogenase) -> Mixed, incl. Transcription regulator HTH, GntR, and Bordetella uptake gene
HEAR0087 (Putative Transcriptional regulator, GntR family); HEAR0088 (Putative alpha/beta hydrolase family protein); HEAR0089 (Putative alcohol dehydrogenase, class IV); HEAR0090 (Putative transporter of the major facilitator superfamily); HEAR0091 (Putative Transcriptional regulator, GntR family); HEAR0092 (Hypothetical protein); HEAR0094 (Conserved hypothetical protein, putative cell division protein); dsbA (Thiol:disulfide interchange protein dsbA precursor); HEAR0096 (Putative 3-oxoacyl-[acyl-carrier-protein] reductase); HEAR0818 (Putative transcriptional regulator (IclR family)); HEAR1182 (Putative Transcriptional regulator, GntR family); HEAR1183 (Putative metal-dependent enzyme); HEAR2459 (Putative transcriptional regulator, GntR family); HEAR2683 (Putative regulatory proteins IclR family); HEAR2729 (Putative GntR-family transcriptional regulator); HEAR3324 (Putative regulator protein); HEAR3325 (Putative permease); HEAR3334 (Putative regulator protein); HEAR3336 (Altronate dehydratase (N part)); uxaA (Altronate dehydratase); HEAR3340 (Putative phosphoglycerate dehydrogenase); HEAR3341 (Putative dehydrogenase) -> Mixed, incl. Transcription regulator HTH, GntR, and Bacterial transcriptional regulator
HEAR0091 (Putative Transcriptional regulator, GntR family); HEAR0818 (Putative transcriptional regulator (IclR family)); HEAR1182 (Putative Transcriptional regulator, GntR family); HEAR1183 (Putative metal-dependent enzyme); HEAR2459 (Putative transcriptional regulator, GntR family); HEAR2683 (Putative regulatory proteins IclR family); HEAR2729 (Putative GntR-family transcriptional regulator); HEAR3324 (Putative regulator protein); HEAR3325 (Putative permease); HEAR3334 (Putative regulator protein); HEAR3336 (Altronate dehydratase (N part)); uxaA (Altronate dehydratase); HEAR3340 (Putative phosphoglycerate dehydrogenase); HEAR3341 (Putative dehydrogenase) -> Mixed, incl. Transcription regulator HTH, GntR, and Bacterial transcriptional regulator
HEAR0091 (Putative Transcriptional regulator, GntR family); HEAR0818 (Putative transcriptional regulator (IclR family)); HEAR2459 (Putative transcriptional regulator, GntR family); HEAR2683 (Putative regulatory proteins IclR family); HEAR2729 (Putative GntR-family transcriptional regulator) -> Bacterial transcriptional regulator, and GntR, C-terminal
HEAR3334 (Putative regulator protein); HEAR3336 (Altronate dehydratase (N part)); uxaA (Altronate dehydratase); HEAR3340 (Putative phosphoglycerate dehydrogenase); HEAR3341 (Putative dehydrogenase) -> Mixed, incl. SAF domain, and UbiC transcription regulator-associated
HEAR0087 (Putative Transcriptional regulator, GntR family); HEAR0088 (Putative alpha/beta hydrolase family protein); HEAR0089 (Putative alcohol dehydrogenase, class IV); HEAR0090 (Putative transporter of the major facilitator superfamily); HEAR0092 (Hypothetical protein); HEAR0094 (Conserved hypothetical protein, putative cell division protein); dsbA (Thiol:disulfide interchange protein dsbA precursor); HEAR0096 (Putative 3-oxoacyl-[acyl-carrier-protein] reductase) -> Mixed, incl. Alcohol dehydrogenase (NAD+) activity, and SPOR domain
HEAR0157 (Putative SAM-dependent methyltransferase with RNA binding site (partia); HEAR0158 (Putative Sulfate permease and related transporter (MFS superfamily)); HEAR0348 (Conserved hypothetical protein); HEAR0349 (Conserved hypothetical protein); HEAR0350 (Conserved hypothetical protein); HEAR0415 (Conserved hypothetical protein); HEAR0416 (Conserved hypothetical protein); HEAR0417 (Conserved hypothetical protein); HEAR0769 (Putative transcriptional regulator (LysR family)); HEAR0771 (Conserved hypothetical protein); HEAR2386 (Conserved hypothetical protein); HEAR2718 (Putative acetyltransferase); HEAR2719 (Hypothetical protein); HEAR2722 (Putative formyl-coenzyme A transferase (Formyl-CoA transferase) Frc); HEAR2724 (Function proposed based on presence of conserved amino acid motif, str); HEAR2725 (Hypothetical protein); HEAR2726 (Conserved hypothetical protein); HEAR2727 (Conserved hypothetical membrane protein); HEAR2728 (Conserved hypothetical protein); HEAR3234 (Major facilitator superfamily transporter); HEAR3242 (Putative permease of the major facilitator superfamily) -> Mixed, incl. Bordetella uptake gene, and Protein of unknown function DUF1468
HEAR0348 (Conserved hypothetical protein); HEAR0349 (Conserved hypothetical protein); HEAR0350 (Conserved hypothetical protein); HEAR0415 (Conserved hypothetical protein); HEAR0416 (Conserved hypothetical protein); HEAR0417 (Conserved hypothetical protein); HEAR0769 (Putative transcriptional regulator (LysR family)); HEAR0771 (Conserved hypothetical protein); HEAR2386 (Conserved hypothetical protein); HEAR2726 (Conserved hypothetical protein); HEAR2727 (Conserved hypothetical membrane protein); HEAR2728 (Conserved hypothetical protein) -> Bordetella uptake gene, and Protein of unknown function DUF1468
HEAR0348 (Conserved hypothetical protein); HEAR0349 (Conserved hypothetical protein); HEAR0350 (Conserved hypothetical protein); HEAR2726 (Conserved hypothetical protein); HEAR2727 (Conserved hypothetical membrane protein); HEAR2728 (Conserved hypothetical protein) -> Protein of unknown function DUF1468, and Tripartite tricarboxylate transporter TctA family
HEAR2718 (Putative acetyltransferase); HEAR2719 (Hypothetical protein); HEAR2722 (Putative formyl-coenzyme A transferase (Formyl-CoA transferase) Frc); HEAR2724 (Function proposed based on presence of conserved amino acid motif, str); HEAR2725 (Hypothetical protein) -> Mixed, incl. Alanine racemase, N-terminal, and CoA-transferase family III
HEAR0356 (Putative ABC-type branched-chain amino acid transport systems, peripla); HEAR0386 (Function proposed based on presence of conserved amino acid motif, str); HEAR0387 (Putative ABC-type branched-chain amino acid transport systems, ATPase ); HEAR0388 (Putative ABC-type branched-chain amino acid transport system, permease); HEAR0389 (Putative Branched-chain amino acid ABC transporter permease protein); HEAR0390 (Putative ABC-type branched-chain amino acid transport systems, peripla); HEAR0738 (Putative ABC-type branched-chain amino acid transport system, periplas); HEAR1098 (Putative ABC-type branched-chain amino acid transport systems, peripla); HEAR1728 (Putative ABC-type branched-chain amino acid transport systems, peripla); HEAR2460 (Gamma-glutamyltransferase); HEAR2461 (Putative transporter of the major facilitator superfamily); braG1 (High-affinity branched-chain amino acid transport ATP-binding protein); braF1 (High-affinity branched-chain amino acid transport ATP-binding protein ); HEAR2464 (Putative high-affinity branched-chain amino acid transport system perm); HEAR2465 (Putative high-affinity branched-chain amino acid transport system perm); HEAR2674 (Putative gamma-glutamyltransferase); HEAR2675 (Hypothetical protein); HEAR2677 (Putative cobalamin synthesis CobW); HEAR2678 (Conserved hypothetical protein); braG2 (High-affinity branched-chain amino acid transport ATP-binding protein); HEAR2680 (Putative high-affinity branched-chain amino acid transport ATP-binding); HEAR2681 (Putative high-affinity branched-chain amino acid transport system perm); HEAR2682 (Putative leucine-, isoleucine-, valine-, threonine-, and alanine-bindi); HEAR2943 (Putative ABC-type branched-chain amino acid transport systems, peripla); HEAR3251 (Conserved hypothetical protein); amaB (N-carbamoyl-L-amino acid hydrolase (L-carbamoylase)); HEAR3253 (Putative amidase); braG3 (High-affinity branched-chain amino acid transport ATP-binding protein); HEAR3255 (Putative ABC transporter system, ATPase component); HEAR3256 (Putative ABC-type branched-chain amino acid transport system, permease); HEAR3257 (Putative ABC-type branched-chain amino acid transport system, permease); HEAR3258 (Putative ABC-type branched-chain amino acid transport systems, peripla) -> Amino acid transport, and ABC transporter, permease
HEAR0356 (Putative ABC-type branched-chain amino acid transport systems, peripla); HEAR0386 (Function proposed based on presence of conserved amino acid motif, str); HEAR0387 (Putative ABC-type branched-chain amino acid transport systems, ATPase ); HEAR0388 (Putative ABC-type branched-chain amino acid transport system, permease); HEAR0389 (Putative Branched-chain amino acid ABC transporter permease protein); HEAR0390 (Putative ABC-type branched-chain amino acid transport systems, peripla); HEAR0738 (Putative ABC-type branched-chain amino acid transport system, periplas); HEAR1098 (Putative ABC-type branched-chain amino acid transport systems, peripla); HEAR1728 (Putative ABC-type branched-chain amino acid transport systems, peripla); braG1 (High-affinity branched-chain amino acid transport ATP-binding protein); braF1 (High-affinity branched-chain amino acid transport ATP-binding protein ); HEAR2464 (Putative high-affinity branched-chain amino acid transport system perm); HEAR2465 (Putative high-affinity branched-chain amino acid transport system perm); braG2 (High-affinity branched-chain amino acid transport ATP-binding protein); HEAR2680 (Putative high-affinity branched-chain amino acid transport ATP-binding); HEAR2681 (Putative high-affinity branched-chain amino acid transport system perm); HEAR2682 (Putative leucine-, isoleucine-, valine-, threonine-, and alanine-bindi); HEAR2943 (Putative ABC-type branched-chain amino acid transport systems, peripla); braG3 (High-affinity branched-chain amino acid transport ATP-binding protein); HEAR3255 (Putative ABC transporter system, ATPase component); HEAR3256 (Putative ABC-type branched-chain amino acid transport system, permease); HEAR3257 (Putative ABC-type branched-chain amino acid transport system, permease); HEAR3258 (Putative ABC-type branched-chain amino acid transport systems, peripla) -> Amino acid transport
HEAR0386 (Function proposed based on presence of conserved amino acid motif, str); HEAR0387 (Putative ABC-type branched-chain amino acid transport systems, ATPase ); HEAR0388 (Putative ABC-type branched-chain amino acid transport system, permease); HEAR0389 (Putative Branched-chain amino acid ABC transporter permease protein); braG1 (High-affinity branched-chain amino acid transport ATP-binding protein); braF1 (High-affinity branched-chain amino acid transport ATP-binding protein ); HEAR2464 (Putative high-affinity branched-chain amino acid transport system perm); HEAR2465 (Putative high-affinity branched-chain amino acid transport system perm); braG2 (High-affinity branched-chain amino acid transport ATP-binding protein); HEAR2680 (Putative high-affinity branched-chain amino acid transport ATP-binding); HEAR2681 (Putative high-affinity branched-chain amino acid transport system perm); braG3 (High-affinity branched-chain amino acid transport ATP-binding protein); HEAR3255 (Putative ABC transporter system, ATPase component); HEAR3256 (Putative ABC-type branched-chain amino acid transport system, permease); HEAR3257 (Putative ABC-type branched-chain amino acid transport system, permease); HEAR3258 (Putative ABC-type branched-chain amino acid transport systems, peripla) -> ABC transporter, permease, and Branched-chain amino acid ATP-binding cassette transporter
braG1 (High-affinity branched-chain amino acid transport ATP-binding protein); braF1 (High-affinity branched-chain amino acid transport ATP-binding protein ); HEAR2464 (Putative high-affinity branched-chain amino acid transport system perm); HEAR2465 (Putative high-affinity branched-chain amino acid transport system perm); braG2 (High-affinity branched-chain amino acid transport ATP-binding protein); HEAR2680 (Putative high-affinity branched-chain amino acid transport ATP-binding); HEAR2681 (Putative high-affinity branched-chain amino acid transport system perm); braG3 (High-affinity branched-chain amino acid transport ATP-binding protein) -> Branched-chain amino acid transport, and ABC transporter, permease
HEAR0356 (Putative ABC-type branched-chain amino acid transport systems, peripla); HEAR0390 (Putative ABC-type branched-chain amino acid transport systems, peripla); HEAR1098 (Putative ABC-type branched-chain amino acid transport systems, peripla); HEAR1728 (Putative ABC-type branched-chain amino acid transport systems, peripla); HEAR2682 (Putative leucine-, isoleucine-, valine-, threonine-, and alanine-bindi) -> Leucine-binding protein domain
HEAR1062 (Conserved hypothetical protein); HEAR1344 (Outer membrane protein (OmpH-like) precursor); HEAR2547 (Conserved hypothetical protein); HEAR2582 (Putative outer membrane protein OmpA); HEAR2583 (Putative outer membrane protein OmpA); gph (Phosphoglycolate phosphatase (PGPase) (PGP)) -> Outer membrane protein, bacterial, and 2-phosphoglycolate phosphatase-like, prokaryotic
HEAR2460 (Gamma-glutamyltransferase); HEAR2461 (Putative transporter of the major facilitator superfamily); HEAR2674 (Putative gamma-glutamyltransferase); HEAR2675 (Hypothetical protein); HEAR2677 (Putative cobalamin synthesis CobW); HEAR2678 (Conserved hypothetical protein) -> Mixed, incl. Peptide catabolic process, and Zinc chaperone CobW-like, C-terminal
HEAR0032 (Putative 4-oxalocrotonate tautomerase); HEAR0352 (Conserved hypothetical protein); oxc (oxalyl-CoA decarboxylase); frc1 (Formyl-coenzyme A transferase (Formyl-CoA transferase)); frc2 (Formyl-coenzyme A transferase (Formyl-CoA transferase)); fpr (ferredoxin--NADP+ reductase); HEAR0931 (Hypothetical protein); HEAR1423 (Conserved hypothetical protein, putative 4-oxalocrotonate tautomerase); HEAR1424 (Putative Bacterial regulatory protein, MarR); HEAR1425 (Oxidoreductase, 2OG-Fe(II) oxygenase family); HEAR1426 (Hypothetical protein); HEAR1450 (Putative transporter protein, AmiS/UreI family); HEAR1451 (Putative regulatory protein fmdB); fmdA (Formamidase (Formamide amidohydrolase)); HEAR1455 (Two-component response regulator, LuxR family); HEAR1456 (Hypothetical protein); HEAR1457 (Putative transcription elongation factor GreA); HEAR1458 (Hypothetical protein); HEAR1459 (Putative permease); HEAR1461 (Conserved hypothetical protein, putative SAM-dependent methyltransfera); HEAR1507 (Putative alpha/beta-Hydrolase); HEAR1832 (Putative transporter of the major facilitator superfamily); HEAR3091 (Conserved hypothetical protein, putative membrane protein); HEAR3092 (Conserved hypothetical protein); HEAR3093 (Conserved hypothetical protein); HEAR3094 (Conserved hypothetical protein); HEAR3095 (Conserved hypothetical protein, putative acetamidase/formamidase); HEAR3182 (Putative glutamine amidotransferase); HEAR3183 (Putative thioredoxin); insI1 (Transposase IS30 family); insI2 (Transposase IS30 family); HEAR3217 (Hypothetical protein); HEAR3240 (Hypothetical protein); HEAR3241 (Putative 4-oxalocrotonate tautomerase); HEAR3249 (Putative transporter of the major facilitator superfamily); HEAR3278 (Putative transporter of the major facilitator superfamily) -> Mostly uncharacterized, incl. Acetamidase/Formamidase, and Tautomerase/MIF superfamily
oxc (oxalyl-CoA decarboxylase); frc1 (Formyl-coenzyme A transferase (Formyl-CoA transferase)); frc2 (Formyl-coenzyme A transferase (Formyl-CoA transferase)); HEAR1450 (Putative transporter protein, AmiS/UreI family); HEAR1451 (Putative regulatory protein fmdB); fmdA (Formamidase (Formamide amidohydrolase)); HEAR1455 (Two-component response regulator, LuxR family); HEAR1456 (Hypothetical protein); HEAR1457 (Putative transcription elongation factor GreA); HEAR1458 (Hypothetical protein); HEAR1459 (Putative permease); HEAR1461 (Conserved hypothetical protein, putative SAM-dependent methyltransfera); HEAR1507 (Putative alpha/beta-Hydrolase); HEAR1832 (Putative transporter of the major facilitator superfamily); HEAR3091 (Conserved hypothetical protein, putative membrane protein); HEAR3092 (Conserved hypothetical protein); HEAR3093 (Conserved hypothetical protein); HEAR3094 (Conserved hypothetical protein); HEAR3095 (Conserved hypothetical protein, putative acetamidase/formamidase); HEAR3249 (Putative transporter of the major facilitator superfamily); HEAR3278 (Putative transporter of the major facilitator superfamily) -> Mixed, incl. Acetamidase/Formamidase, and Oxalate/formate antiporter
oxc (oxalyl-CoA decarboxylase); frc1 (Formyl-coenzyme A transferase (Formyl-CoA transferase)); frc2 (Formyl-coenzyme A transferase (Formyl-CoA transferase)); HEAR1450 (Putative transporter protein, AmiS/UreI family); HEAR1451 (Putative regulatory protein fmdB); fmdA (Formamidase (Formamide amidohydrolase)); HEAR1455 (Two-component response regulator, LuxR family); HEAR1507 (Putative alpha/beta-Hydrolase); HEAR1832 (Putative transporter of the major facilitator superfamily); HEAR3092 (Conserved hypothetical protein); HEAR3095 (Conserved hypothetical protein, putative acetamidase/formamidase); HEAR3249 (Putative transporter of the major facilitator superfamily); HEAR3278 (Putative transporter of the major facilitator superfamily) -> Mixed, incl. Acetamidase/Formamidase, and Oxalate/formate antiporter
oxc (oxalyl-CoA decarboxylase); frc1 (Formyl-coenzyme A transferase (Formyl-CoA transferase)); frc2 (Formyl-coenzyme A transferase (Formyl-CoA transferase)); HEAR1832 (Putative transporter of the major facilitator superfamily); HEAR3278 (Putative transporter of the major facilitator superfamily) -> Formyl-CoA:oxalate CoA-transferase, and Oxalate/formate antiporter
